Pathway: Riboflavin metabolism - Ruditapes philippinarum (Manila clam)
KEGG pathway rphi00740
Organism: Ruditapes philippinarum (Manila clam) (Eukaryotes > Animals > other Protostomes > Mollusks)
Projected from a reference pathway through KEGG orthologs, so not all of it need apply to this organism.
Class: Metabolism > Metabolism of cofactors and vitamins

## Reactions
* Riboflavin => FMN. ATP + Riboflavin <=> ADP + FMN (R00549, EC 2.7.1.26). Catalysed by riboflavin kinase: 132721775, 132755277.
* FMN => FAD. ATP + FMN <=> Diphosphate + FAD (R00161, EC 2.7.7.2). Catalysed by FAD synthetase: 132713164, 132741770.
* FMN => Riboflavin. FMN + H2O <=> Riboflavin + Orthophosphate (R00548, EC 3.1.3.2). Catalysed by tartrate-resistant acid phosphatase type 5: 132715699, 132716044, 132744512, 132744516, 132750059; low molecular weight phosphotyrosine protein phosphatase: 132721193; lysosomal acid phosphatase: 132728543, 132740490.
